Gluconeogenesis in Atribacter laminatus RT761

Genome GCF_015775515.1 (Other_Bacteria); 3 of 6 orthologous groups present.

- PpsA, Phosphoenolpyruvate synthase/pyruvate phosphate dikinase (COG0574; EC 2.7.9.1;EC 2.7.9.2): RT761_RS07965 (WP_218110896.1, 890 aa)
  pyruvate + phosphate + ATP = phosphoenolpyruvate + AMP + diphosphate + H(+); pyruvate + ATP + H2O = phosphoenolpyruvate + AMP + phosphate + 2 H(+)
- PckA, Phosphoenolpyruvate carboxykinase, ATP-dependent (COG1866; EC 4.1.1.49): RT761_RS09840 (WP_218111248.1, 515 aa)
  oxaloacetate + ATP = phosphoenolpyruvate + ADP + CO2
- SuhB, Archaeal fructose-1,6-bisphosphatase (COG0483; EC 3.1.3.11): RT761_RS06575 (WP_218113276.1, 266 aa), RT761_RS11720 (WP_218111604.1, 257 aa)
  beta-D-fructose 1,6-bisphosphate + H2O = beta-D-fructose 6-phosphate + phosphate
Not found in this genome: PckG (COG1274), Fbp (COG0158), FbpC (COG3855)
